Enzyme classification > EC_4 lyases
Eragrostis curvula, MapMan bin assignment (PLAZA 5.0)

Identifier: 50.4
Parent bin: Enzyme classification
Child terms with annotated genes: Enzyme classification > EC_4 lyases > EC_4.1 carbon-carbon lyase (10); Enzyme classification > EC_4 lyases > EC_4.2 carbon-oxygen lyase (28); Enzyme classification > EC_4 lyases > EC_4.3 carbon-nitrogen lyase (45); Enzyme classification > EC_4 lyases > EC_4.4 carbon-sulfur lyase (2)

Enzyme classification > EC_4 lyases > EC_4.1 carbon-carbon lyase (10):
EJB05_56935, EJB05_55988, EJB05_35004, EJB05_53938, EJB05_02174, EJB05_10410, EJB05_02669, EJB05_07004, EJB05_02141, EJB05_31373

Enzyme classification > EC_4 lyases > EC_4.2 carbon-oxygen lyase (28):
CYN, EJB05_07230, EJB05_09392, EJB05_18688, EJB05_21149, EJB05_21164, EJB05_21328, EJB05_21352, EJB05_21767, EJB05_21798, EJB05_23877, EJB05_23890, EJB05_25827, EJB05_26281, EJB05_26282, EJB05_28641, EJB05_34697, EJB05_34698, EJB05_36697, EJB05_36702, EJB05_39331, EJB05_39333, EJB05_42548, EJB05_46414, EJB05_47082,
EJB05_47113, EJB05_51528, EJB05_57132

Enzyme classification > EC_4 lyases > EC_4.3 carbon-nitrogen lyase (45):
EJB05_02196, EJB05_04454, EJB05_05386, EJB05_05408, EJB05_05411, EJB05_06225, EJB05_06228, EJB05_06258, EJB05_06259, EJB05_07243, EJB05_11286, EJB05_11287, EJB05_11310, EJB05_11312, EJB05_19419, EJB05_23546, EJB05_29629, EJB05_31069, EJB05_33215, EJB05_33217, EJB05_33229, EJB05_33236, EJB05_33238, EJB05_33239, EJB05_33251,
EJB05_33507, EJB05_41589, EJB05_41655, EJB05_41656, EJB05_41683, EJB05_41694, EJB05_41695, EJB05_41696, EJB05_41708, EJB05_42830, EJB05_42832, EJB05_42833, EJB05_42834, EJB05_48671, EJB05_49592, EJB05_55027, EJB05_55124, EJB05_55185, EJB05_56166, EJB05_56170

Enzyme classification > EC_4 lyases > EC_4.4 carbon-sulfur lyase (2):
EJB05_46501, EJB05_33094
